Gut microbiome atlas model msp_1277, a genome-scale metabolic model of unclassified Acidaminococcus (metagenomic species pangenome msp_1277): subsystems with one or two reactions
The model file names no subsystems; reactions are grouped by the subsystem or pathway that their identifiers have in BiGG, VMH, KEGG or MetaCyc, so a group may be only a fragment of its pathway.

(aminomethyl)phosphonate degradation
- H2O + PPi → 2 Phosphate + 2 H+ in the cytosol. Pyrophosphate phosphohydrolase (EC 3.6.1.1), no gene assigned.

Nitrogen metabolism
- NADH + 2 H+ + Hydroxylamine → H2O + NAD + NH3 in the cytosol. Ammonia:(acceptor) oxidoreductase (EC 1.7.1.10, 1.7.99.1), no gene assigned.

pyruvate fermentation to acetate and lactate I
- NAD + CoA + Pyruvate → NADH + CO2 + Acetyl-CoA in the cytosol. pyruvate:NAD+ 2-oxidoreductase (CoA-acetylating) (EC 1.2.4.1, 1.8.1.4, 2.3.1.12, 1.2.1.51), no gene assigned.

Streptomycin biosynthesis
- ATP + D-Glucose → ADP + D-glucose-6-phosphate in the cytosol. ATP:D-glucose 6-phosphotransferase (EC 2.7.1.1, 2.7.1.2), no gene assigned.
- H2O + Inositol 3-phosphate → Phosphate + H+ + L-Inositol in the cytosol. 1D-myo-Inositol 3-phosphate phosphahydrolase (EC 3.1.3.25), no gene assigned.

D-Alanine metabolism
- L-Alanine ⇌ D-Alanine in the cytosol. L-Alanine racemase (EC 5.1.1.1), no gene assigned.
- ATP + 2 D-Alanine → ADP + Phosphate + H+ + Ala-Ala in the cytosol. D-AlanineD-Alanine ligase (ADP-forming) (EC 6.3.2.4), no gene assigned.

Synthesis and degradation of ketone bodies
- HMG-CoA ⇌ Acetyl-CoA + Acetoacetate in the cytosol. (S)-3-Hydroxy-3-methylglutaryl-CoA acetoacetate-lyase (EC 4.1.3.4), no gene assigned.
- Succinyl-CoA + Acetoacetate ⇌ Succinate + Acetoacetyl-CoA in the cytosol. Succinyl-CoA:3-oxo-acid CoA-transferase (EC 2.8.3.5), no gene assigned.

superpathway of chorismate metabolism
- H2O + GTP → Formate + H+ + 7,8-Dihydroneopterin 3'-triphosphate in the cytosol. GTP 7,8-8,9-dihydrolase (EC 3.5.4.16), no gene assigned.

Lysine degradation
- L-Lysine + H+ → CO2 + Cadaverine in the cytosol. L-Lysine carboxy-lyase (EC 4.1.1.18), no gene assigned.
- H2O + NAD + 4-Trimethylammoniobutanal → NADH + 2 H+ + gamma-butyrobetaine in the cytosol. 4-Trimethylammoniobutanal:NAD+ 1-oxidoreductase (EC 1.2.1.3, 1.2.1.47), no gene assigned.

S-methyl-5-thio-alpha-D-ribose 1-phosphate degradation II
- MTTL + O-Acetyl-L-homoserine → Acetate + L-Methionine + H+ in the cytosol. O-Acetyl-L-homoserine acetate-lyase (adding methanethiol) (EC 2.5.1.49, 4.2.99.10), no gene assigned.

Ubiquinone and other terpenoid-quinone biosynthesis
- 2-Oxoglutarate + L-Tyrosine ⇌ L-Glutamate + p-hydroxyphenylpyruvate in the cytosol. L-Tyrosine:2-oxoglutarate aminotransferase (EC 2.6.1.1, 2.6.1.1, 2.6.1.9, 2.6.1.5, 2.6.1.57, 2.6.1.9), no gene assigned.

Sulfur metabolism
- H2O + O2 + S → H+ + Sulfite in the cytosol. Sulfur:oxygen oxidoreductase (EC 1.13.11.18), no gene assigned.

beta-Alanine metabolism
- H2O + NAD + 3-Aminopropanal → NADH + 2 H+ + beta-Alanine in the cytosol. beta-Aminopropion aldehyde:NAD+ oxidoreductase (EC 1.2.1.3), no gene assigned.
- ATP + beta-Alanine + Pantoate → PPi + AMP + PAN in the cytosol. (R)-Pantoate:beta-alanine ligase (AMP-forming) (EC 6.3.2.1), no gene assigned.

Propanoate metabolism
- NADH + H+ + 2-Oxobutyrate → NAD + 2-Hydroxybutyrate in the cytosol. 2-Hydroxybutyrate:NAD+ oxidoreductase (EC 1.1.1.27), no gene assigned.

Carbon fixation in photosynthetic organisms
- D-fructose-6-phosphate + Glyceraldehyde3-phosphate ⇌ D-Xylulose5-phosphate + D-Erythrose4-phosphate in the cytosol. D-Fructose 6-phosphate:D-glyceraldehyde-3-phosphate glycolaldehyde (EC 2.2.1.1), no gene assigned.
- Sedoheptulose 1,7-bisphosphate ⇌ Glycerone-phosphate + D-Erythrose4-phosphate in the cytosol. Sedoheptulose 1,7-bisphosphate D-glyceraldehyde-3-phosphate-lyase (EC 4.1.2.13), no gene assigned.

Tyrosine metabolism
- H2O + 3-Fumarylpyruvate → Pyruvate + H+ + Fumarate in the cytosol. 3-Fumarylpyruvate acylhydrolase (EC 3.7.1.5), no gene assigned.
- NADH + H+ + 3,4-Dihydroxymandelaldehyde → NAD + 3,4-Dihydroxyphenylethyleneglycol in the cytosol. 3,4-Dihydroxyphenylethyleneglycol:NAD+ oxidoreductase (EC 1.1.1.1), no gene assigned.

Fatty acid elongation
- CoA + 3-Oxohexanoyl-CoA → Acetyl-CoA + Butyryl-CoA in the cytosol. Acetyl-CoA:acetyl-CoA C-acetyltransferase (EC 2.3.1.9, 2.3.1.16), no gene assigned.

Inositol phosphate metabolism
- H2O + Inositol 1-phosphate → Phosphate + H+ + L-Inositol in the cytosol. myo-Inositol 1-phosphate phosphahydrolase (EC 3.1.3.25), no gene assigned.
- H2O + Inositol 4-phosphate → Phosphate + H+ + L-Inositol in the cytosol. myo-Inositol 4-phosphate phosphahydrolase (EC 3.1.3.25), no gene assigned.

succinoglycan biosynthesis
- UDP-galactose + Undecaprenylphosphate ⇌ UMP + alpha-D-Galactosyl-diphosphoundecaprenol in the cytosol. UDP galactose:undecaprenyl-phosphate galactose phosphotransferase (EC 2.7.8.6), no gene assigned.

L-idonate degradation
- NADH + H+ + 5-Dehydrogluconate → NAD + GLCN in the cytosol. D-Gluconate:NAD+ 5-oxidoreductase (EC 1.1.1.69), no gene assigned.
- NADPH + H+ + 5-Dehydrogluconate → NADP + GLCN in the cytosol. D-Gluconate:NADP+ 5-oxidoreductase (EC 1.1.1.69), no gene assigned.

sedoheptulose bisphosphate bypass
- ATP + Sedoheptulose7-phosphate → ADP + Sedoheptulose 1,7-bisphosphate in the cytosol. ATP:Sedoheptulose 7-phosphate 1-phosphotransferase (EC 2.7.1.11), no gene assigned.

Caprolactam degradation
- NADH + H+ + Cyclohexanone → NAD + Hexalin in the cytosol. cyclohexanol:NAD+ oxidoreductase (EC 1.1.1.90, 1.1.1.245), no gene assigned.
- NADPH + H+ + 6-Oxohexanoate → NADP + 6-Hydroxyhexanoate in the cytosol. 6-Hydroxyhexanoate:NADP+ oxidoreductase (EC 1.1.1.2), no gene assigned.

C5-Branched dibasic acid metabolism
- H+ + cis-Aconitate → CO2 + Itaconate in the cytosol. cis-Aconitate carboxy-lyase (EC 4.1.1.6), no gene assigned.
- Succinyl-CoA + Itaconate ⇌ Succinate + Itaconyl-CoA in the cytosol. Succinyl-CoA:citramalate CoA-transferase (EC 2.8.3.7), no gene assigned.

L-lysine biosynthesis I
- Pyruvate + L-Aspartate4-semialdehyde → 2 H2O + H+ + Dihydrodipicolinate in the cytosol. L-Aspartate-4-semialdehyde hydro-lyase (adding pyruvate and (EC 4.2.1.52), no gene assigned.

arachidonate metabolites biosynthesis
- H2O + Leukotriene C4 ⇌ L-Glutamate + LTD4 in the cytosol. (5-Glutamyl)-peptide:amino-acid 5-glutamyltransferase (EC 2.3.2.2), no gene assigned.

Cyanoamino acid metabolism
- L-Glutamate + L-3-Cyanoalanine ⇌ H2O + gamma-Glutamyl-beta-cyanoalanine in the cytosol. (5-Glutamyl)-peptide:amino-acid 5-glutamyltransferase (EC 2.3.2.2), no gene assigned.
- L-Glutamate + 3-Aminopropiononitrile ⇌ H2O + gamma-Glutamyl-3-aminopropiononitrile in the cytosol. gamma-Glutamyl-beta-aminopropiononitrile amidohydrolase (EC 2.3.2.2), no gene assigned.

Aminobenzoate degradation
- NADPH + H+ + Chinone → NADP + Quinol in the cytosol. NADPH:p-benzoquinone oxidoreductase (EC 1.6.5.6, 1.6.5.2), no gene assigned.

poly(ribitol phosphate) wall teichoic acid biosynthesis I (B. subtilis)
- UDP-N-acetyl-D-mannosamine + Undecaprenyl diphospho N-acetyl-glucosamine ⇌ UDP + N-Acetyl-beta-D-mannosaminyl-1,4-N-acetyl-D- glucosaminyldiphosphoundecaprenol in the cytosol. UDP-N-acetyl-D-mannosamine:N-acetyl-beta-D- (EC 2.4.1.187), no gene assigned.

acetyl-CoA fermentation to butanoate II
- NADPH + H+ + Acetoacetyl-CoA → NADP + 3-Hydroxybutanoyl-CoA in the cytosol. (S)-3-Hydroxybutanoyl-CoA:NADP+ oxidoreductase (EC 1.1.1.157), no gene assigned.

Butirosin and neomycin biosynthesis
- NADPH + FMN + H+ → NADP + FMNH2 in the cytosol. FMNH2:NADP+ oxidoreductase (EC 1.5.1.29), no gene assigned.

arsenate detoxification III (mycothiol)
- NADH + H+ + Mycothione → NAD + 2 Mycothiol in the cytosol. mycothiol:NAD+ oxidoreductase (EC 1.8.1.15), no gene assigned.
- NADP + 2 Mycothiol ⇌ NADPH + H+ + Mycothione in the cytosol. mycothiol:NADP+ oxidoreductase (EC 1.8.1.15), no gene assigned.

Limonene and pinene degradation
- H2O + NAD + Perillaldehyde → NADH + 2 H+ + Perillic acid in the cytosol. Aldehyde:NAD+ oxidoreductase (EC 1.2.1.3), no gene assigned.

Biosynthesis of ansamycins
- ribose-5-phosphate + Aminofructose 6-phosphate → Sedoheptulose7-phosphate + Iminoerythrose 4-phosphate in the cytosol. sedoheptulose-7-phosphate:D-glyceraldehyde-3-phosphate (EC 2.2.1.1), no gene assigned.

Biosynthesis of vancomycin group antibiotics
- FMN + (S)-4-Hydroxymandelate → FMNH2 + 4-Hydroxybenzoylformate in the cytosol. rxn04482, no gene assigned.

Naphthalene degradation
- NADH + H+ + 1-Naphthaldehyde → NAD + 1-Naphthalenemethanol in the cytosol. alcohol:NAD+ oxidoreductase (EC 1.1.1.1), no gene assigned.
- NADH + H+ + 2-Naphthaldehyde → NAD + (2-Naphthyl)methanol in the cytosol. alcohol:NAD+ oxidoreductase (EC 1.1.1.1), no gene assigned.

long-chain fatty acid activation
- ATP + CoA + H+ + Myristic acid → PPi + AMP + Myristoyl-CoA in the cytosol. fatty-acid--CoA ligase (tetradecanoate) (EC 6.2.1.3), no gene assigned.

N-Glycan biosynthesis
- GDP-mannose + Dolichyl phosphate ⇌ GDP + Dolichyl phosphate D-mannose in the cytosol. GDPmannose:dolichyl-phosphate O-beta-D-mannosyltransferase (EC 2.4.1.83), no gene assigned.

S-adenosyl-L-methionine cycle I
- S-Ribosylhomocysteine → Homocysteine + 4-5-dihydroxy-2-3-pentanedione in the cytosol. S-(5-deoxy-D-ribos-5-yl)-L-homocysteine homocysteine-lyase (EC 4.4.1.21), no gene assigned.

Taurine and hypotaurine metabolism
- H+ + Taurine + (5-L-Glutamyl)-peptide ⇌ 5-Glutamyl-taurine + Peptide in the cytosol. (5-Glutamyl)-peptide:amino-acid 5-glutamyltransferase (EC 2.3.2.2), no gene assigned.

Ether lipid metabolism
- Acyl-CoA + 1-Alkyl-sn-glycero-3-phosphate → CoA + 2-Acyl-1-alkyl-sn-glycero-3-phosphate in the cytosol. Acetyl-CoA:1-alkyl-sn-glycero-3-phosphate 2-O-acetyltransferase (EC 2.3.1.51), no gene assigned.

Glycosphingolipid biosynthesis - ganglio series
- H2O + GM2 → N-Acetyl-D-chondrosamine + GM3 in the cytosol. N-Acetyl-D-galactosaminyl-(N-acetylneuraminyl)-D-galactosyl-D- (EC 3.2.1.52), no gene assigned.

Penicillin and cephalosporin biosynthesis
- H2O + Penam → H+ + Penicilloic acid in the cytosol. Penicillin hydrolase (EC 3.5.2.6), no gene assigned.

vancomycin resistance I
- H2O + Ala-Ala ⇌ 2 D-Alanine in the cytosol. D-Ala-D-Ala dipeptidase (EC 3.4.13.22, 3.4.17.14), no gene assigned.

Biosynthesis of unsaturated fatty acids
- NADPH + H+ + 3-Oxostearoyl-CoA → NADP + 3-Hydroxystearoyl-CoA in the cytosol. rxn07573 (EC 1.1.1.-), no gene assigned.

superpathway of cytosolic glycolysis (plants), pyruvate dehydrogenase and TCA cycle
- NAD + CoA + 2-Oxoglutarate → NADH + CO2 + Succinyl-CoA in the cytosol. 2-Oxogluterate dehydrogenase (EC 1.2.4.2, 1.8.1.4, 2.3.1.61), no gene assigned.

superpathway of phospholipid biosynthesis I (bacteria)
- Glycerol-3-phosphate + strcoa → CoA + 1-octadecanoyl-sn-glycerol 3-phosphate in the cytosol. stearoyl-glycerol-3-phosphate O-acyltransferase (EC 2.3.1.15), no gene assigned.

Arachidonic acid metabolism
- Leukotriene C4 + Amino acid ⇌ LTD4 + 5-L-Glutamyl amino acid in the cytosol. (5-Glutamyl)-peptide:amino-acid 5-glutamyltransferase (EC 2.3.2.2), no gene assigned.

Phosphonate and phosphinate metabolism
- Acetyl-CoA + Demethylphosphinothricin ⇌ CoA + N-Adpt in the cytosol. acetyl-CoA:demethylphosphinothricin N-acetyltransferase (EC 2.3.1.-, 2.3.1.183), no gene assigned.

sulfide oxidation III (persulfide dioxygenase)
- H2O + O2 + S-Sulfanylglutathione → GSH + Sulfite in the cytosol. S-sulfanylglutathione:oxygen oxidoreductase (EC 1.13.11.18), no gene assigned.

ATP biosynthesis
- ADP [cytosol] + Phosphate [cytosol] + 4 H+ [extracellularC] → H2O [cytosol] + ATP [cytosol] + 3 H+ [cytosol]. ATP synthase (four protons for one ATP) (periplasm) (EC 3.6.3.14, 7.1.2.2), no gene assigned.

L-leucine degradation I
- ADP + Phosphate + Isovaleryl-CoA → ATP + CoA + Isovaleric acid in the cytosol. 4-Methyl-2-oxopentanoate:NAD+ oxidoreductase (EC 1.2.1.25), no gene assigned.